# Two-component system - Bizionia sp. M204
KEGG pathway bia02020
Organism: Bizionia sp. M204 (Prokaryotes > Bacteria > Bacteroidota > Bizionia)
Projected from a reference pathway through KEGG orthologs, so not all of it need apply to this organism.
Class: Environmental Information Processing > Signal transduction

Interactions and regulation (reference wiring, genes placed by orthology):
- Key: -> activation, -| inhibition, => induced expression, =| repressed expression, --- binding, -+- dissociation, ..> indirect effect, -/- lost interaction, ... state change.
- Orthophosphate is linked to GMA17_02475 [phoR]/GMA17_11290 [phoR] (relation type not given)
- GMA17_02475 [phoR]/GMA17_11290 [phoR] -> GMA17_11295 [phoB1] (phosphorylation)

Genes:
- GMA17_02475: GHKL domain-containing protein [K07636; EC 2.7.13.3]
- GMA17_11290: sensor histidine kinase [K07636; EC 2.7.13.3]
- GMA17_11295: response regulator [K07658]
- GMA17_03020: efflux RND transporter periplasmic adaptor subunit [K07798]
- GMA17_05820: efflux RND transporter periplasmic adaptor subunit [K07798]
- GMA17_02985: cation transporter [K07787]
- GMA17_05870: cation transporter [K07787]
- GMA17_01880: heme A synthase [K02259; EC 1.17.99.9]
- dnaA (GMA17_02345): chromosomal replication initiator protein DnaA [K02313]
- GMA17_08580: peptidase M15 [K08641; EC 3.4.13.22]
- GMA17_10980: MFS transporter [K08177]
- GMA17_06555: response regulator [K07687]
- GMA17_05780: P-II family nitrogen regulator [K04751]
- GMA17_01535: glutamine synthetase type III [K01915; EC 6.3.1.2]
- GMA17_03885: acetyl-CoA C-acyltransferase [K00626; EC 2.3.1.9]
- rpoN (GMA17_14705): RNA polymerase factor sigma-54 [K03092]
- GMA17_03825: glutaminase [K01425; EC 3.5.1.2]
- GMA17_03190: hypothetical protein [K07718; EC 2.7.13.3]
- GMA17_04630: c-type cytochrome [K08738]
- ccoN (GMA17_07120): cytochrome-c oxidase, cbb3-type subunit I [K15862; EC 7.1.1.9]
- GMA17_07125: c-type cytochrome [K00406]
- GMA17_02260: TolC family protein [K12340]
- GMA17_06100: TolC family protein [K12340]
- GMA17_14585: TolC family protein [K12340]
- GMA17_15040: TolC family protein [K12340]
- GMA17_04290: polysaccharide export protein [K01991]
- GMA17_02340: low molecular weight phosphotyrosine protein phosphatase [K25307; EC 3.1.3.48]
- GMA17_04285: polysaccharide biosynthesis tyrosine autokinase [K16692; EC 2.7.10.3]
- GMA17_08180: polysaccharide biosynthesis tyrosine autokinase [K16692; EC 2.7.10.3]
- GMA17_12745: UDP-N-acetylglucosamine 2-epimerase (non-hydrolyzing) [K01791; EC 5.1.3.14]
